Heme A biosynthesis in Bradyrhizobium australiense

Class: Porphyrin-containing compound metabolism. Proteins placed by automatic annotation (unreviewed entries).

Sub-pathway: heme A from heme O
Step 1 of 1: heme a synthase (EC 1.17.99.9). Genes: ctaA (HCN58_24510, A0A7Y4LYF9)
  Fe(II)-heme o + 2 A + H2O = Fe(II)-heme a + 2 AH2 [RHEA:63388]
